# Pentose and glucuronate interconversions - Gemmatirosa kalamazoonensis
KEGG pathway gba00040
Organism: Gemmatirosa kalamazoonensis (Prokaryotes > Bacteria > Gemmatimonadota > Gemmatirosa)
The steps and any description are KEGG's general ones. This genome's genes are matched to them by orthology.
Class: Metabolism > Carbohydrate metabolism

## Galacturonate degradation, bacteria, galacturonate => pyruvate + glyceraldehyde-3P (module M00631, complete in this genome)
1) D-Galacturonate <=> D-Tagaturonate (R01983, EC 5.3.1.12). Catalysed by glucuronate isomerase: J421_0381, J421_5617.
2) D-Tagaturonate => D-Altronate. D-Altronate + NAD+ <=> D-Tagaturonate + NADH + H+ (R02555, EC 1.1.1.58). Catalysed by tagaturonate reductase: J421_0378.
3) D-Altronate => 2-Dehydro-3-deoxy-D-gluconate. D-Altronate <=> 2-Dehydro-3-deoxy-D-gluconate + H2O (R01540, EC 4.2.1.7). Catalysed by altronate hydrolase: J421_0379.
4) 2-Dehydro-3-deoxy-D-gluconate <=> 2-Dehydro-3-deoxy-6-phospho-D-gluconate. ATP + 2-Dehydro-3-deoxy-D-gluconate <=> ADP + 2-Dehydro-3-deoxy-6-phospho-D-gluconate (R01541, EC 2.7.1.45). Catalysed by 2-dehydro-3-deoxygluconokinase: J421_0376.
5) 2-Dehydro-3-deoxy-6-phospho-D-gluconate <=> Pyruvate + D-Glyceraldehyde 3-phosphate. 2-Dehydro-3-deoxy-6-phospho-D-gluconate <=> D-Glyceraldehyde 3-phosphate + Pyruvate (R05605, EC 4.1.2.14). Catalysed by 2-dehydro-3-deoxyphosphogluconate aldolase / (4S)-4-hydroxy-2-oxoglutarate aldolase: J421_0377.

## Pectin degradation (module M00081, partly present)
1) Pectin => Pectate. Pectin + n H2O <=> n Methanol + Pectate (R02362, EC 3.1.1.11). Catalysed by pectinesterase: J421_0349, J421_0366.
2) Pectate => Digalacturonate. Pectate + H2O <=> Digalacturonate + Pectate (R02360, EC 3.2.1.15). Catalysed by polygalacturonase: J421_0350.
3) Digalacturonate => D-Galacturonate. Reaction R07413. No gene is listed for this step.

## Further reactions
* UDP-glucose <=> UDP-glucuronate. UDP-glucose + H2O + 2 NAD+ <=> UDP-glucuronate + 2 NADH + 2 H+ (R00286, EC 1.1.1.22). Catalysed by UDPglucose 6-dehydrogenase: J421_0144, J421_2494.
* Xylitol <=> D-Xylulose. Xylitol + NAD+ <=> D-Xylulose + NADH + H+ (R01896, EC 1.1.1.14). Catalysed by L-iditol 2-dehydrogenase: J421_5608.
* D-Xylulose <=> D-Xylulose 5-phosphate. ATP + D-Xylulose <=> ADP + D-Xylulose 5-phosphate (R01639, EC 2.7.1.17). Catalysed by xylulokinase: J421_4504.
* D-Glucuronate <=> D-Fructuronate (R01482, EC 5.3.1.12). Catalysed by glucuronate isomerase: J421_0381, J421_5617.
* D-Mannonate <=> 2-Dehydro-3-deoxy-D-gluconate. D-Mannonate <=> 2-Dehydro-3-deoxy-D-gluconate + H2O (R05606, EC 4.2.1.8). Catalysed by mannonate dehydratase: J421_1197, J421_5437.
* 3-Dehydro-L-gulonate <=> (4R,5S)-4,5,6-Trihydroxy-2,3-dioxohexanoate. 3-Dehydro-L-gulonate + NAD+ <=> (4R,5S)-4,5,6-Trihydroxy-2,3-dioxohexanoate + NADH + H+ (R02637, EC 1.1.1.130). Catalysed by 3-dehydro-L-gulonate 2-dehydrogenase: J421_0713.
* 3-Dehydro-L-gulonate <=> (4R,5S)-4,5,6-Trihydroxy-2,3-dioxohexanoate. 3-Dehydro-L-gulonate + NADP+ <=> (4R,5S)-4,5,6-Trihydroxy-2,3-dioxohexanoate + NADPH + H+ (R02639, EC 1.1.1.130). Catalysed by 3-dehydro-L-gulonate 2-dehydrogenase: J421_0713.
* L-Xylulose <=> L-Xylulose 1-phosphate. ATP + L-Xylulose <=> ADP + L-Xylulose 1-phosphate (R01902, EC 2.7.1.5). Catalysed by rhamnulokinase: J421_1855.
* L-Xylulose <=> L-Lyxose (R01906, EC 5.3.1.-). Catalysed by L-rhamnose isomerase / sugar isomerase: J421_1854.
* D-Xylonate <=> 2-Dehydro-3-deoxy-D-xylonate. D-Xylonate <=> 2-Dehydro-3-deoxy-D-xylonate + H2O (R02429, EC 4.2.1.82). Catalysed by xylonate dehydratase: J421_2127.
* 2,5-Dioxopentanoate => 2-Oxoglutarate. 2,5-Dioxopentanoate + NAD+ + H2O <=> 2-Oxoglutarate + NADH + H+ (R11768, EC 1.2.1.-). Catalysed by alpha-ketoglutaric semialdehyde dehydrogenase: J421_2920, J421_4876.
* D-Xylose <=> D-Xylulose (R01432, EC 5.3.1.5). Catalysed by xylose isomerase: J421_4505.
* Pectate => D-Galacturonate. Pectate + H2O <=> D-Galacturonate + Pectate (R01982, EC 3.2.1.15). Catalysed by polygalacturonase: J421_0350.
* 4-(4-Deoxy-alpha-D-gluc-4-enuronosyl)-D-galacturonate => 5-Dehydro-4-deoxy-D-glucuronate. 4-(4-Deoxy-alpha-D-gluc-4-enuronosyl)-D-galacturonate <=> 2 5-Dehydro-4-deoxy-D-glucuronate (R04382, EC 4.2.2.6). Catalysed by oligogalacturonide lyase: J421_4861, J421_5650.
* 5-Dehydro-4-deoxy-D-glucuronate <=> (4S)-4,6-Dihydroxy-2,5-dioxohexanoate (R04383, EC 5.3.1.17). Catalysed by 4-deoxy-L-threo-5-hexosulose-uronate ketol-isomerase: J421_0369.
* Digalacturonate => 4-Deoxy-L-threo-hex-4-enopyranuronate. Digalacturonate <=> 4-Deoxy-L-threo-hex-4-enopyranuronate + D-Galacturonate (R13198, EC 4.2.2.6). Catalysed by oligogalacturonide lyase: J421_4861, J421_5650.
* 4-Deoxy-L-threo-hex-4-enopyranuronate <=> 5-Dehydro-4-deoxy-D-glucuronate (R13196, EC 4.2.99.25). Catalysed by unsaturated pyranuronate lyase: J421_1195, J421_6341.
* 2-Dehydro-3-deoxy-D-gluconate <=> (4S)-4,6-Dihydroxy-2,5-dioxohexanoate. 2-Dehydro-3-deoxy-D-gluconate + NAD+ <=> (4S)-4,6-Dihydroxy-2,5-dioxohexanoate + NADH + H+ (R01542, EC 1.1.1.127). Catalysed by 2-dehydro-3-deoxy-D-gluconate 5-dehydrogenase: J421_0370.
* D-Ribulose 5-phosphate <=> D-Xylulose 5-phosphate (R01529, EC 5.1.3.1). Catalysed by ribulose-phosphate 3-epimerase: J421_2563.
* D-Ribulose <=> D-Ribulose 5-phosphate. ATP + D-Ribulose <=> ADP + D-Ribulose 5-phosphate (R01526, EC 2.7.1.16). Catalysed by L-ribulokinase: J421_4884.
* L-Arabinose <=> L-Ribulose (R01761, EC 5.3.1.4). Catalysed by L-arabinose isomerase: J421_5117.
* L-Ribulose <=> L-Ribulose 5-phosphate. ATP + L-Ribulose <=> ADP + L-Ribulose 5-phosphate (R02439, EC 2.7.1.16). Catalysed by L-ribulokinase: J421_4884.
* L-Ribulose 5-phosphate <=> D-Xylulose 5-phosphate (R05850, EC 5.1.3.4). Catalysed by L-ribulose-5-phosphate 4-epimerase: J421_4885.

## Modules complete in this genome
* Galacturonate degradation, bacteria, galacturonate => pyruvate + glyceraldehyde-3P (M00631)
